One subsystem of Gut microbiome atlas model msp_1296c, a genome-scale metabolic model of unclassified Ruminococcaceae (metagenomic species pangenome msp_1296c): 9 reactions.
The model file names no subsystems; reactions are grouped by the subsystem or pathway that their identifiers have in BiGG, VMH, KEGG or MetaCyc, so a group may be only a fragment of its pathway.

1. rxn00735, EC 1.1.1.85
   NADH + CO2 + 2-Oxobutyrate <-> NAD + D-erythro-3-Methylmalate  (cytosol)

2. rxn02751
   H2O + Citraconate <-> D-erythro-3-Methylmalate  (cytosol)

3. 3-Carboxy-3-hydroxy-4-methylpentanoate 3-methyl-2-oxobutanoate-lyase, EC 2.3.3.13, 4.1.3.12
   H2O + Acetyl-CoA + 3-Methyl-2-oxobutanoate -> CoA + H+ + 2-Isopropylmalate  (cytosol)

4. 2-Isopropylmalate hydro-lyase, EC 4.2.1.33
   2-Isopropylmalate <-> H2O + 2-Isopropylmaleate  (cytosol)

5. 3-Isopropylmalate hydro-lyase, EC 4.2.1.33
   3-Isopropylmalate <-> H2O + 2-Isopropylmaleate  (cytosol)

6. (R)-2-Methylmalate hydro-lyase, EC 4.2.1.35
   D-Citramalate <-> H2O + Citraconate  (cytosol)

7. 3-Isopropylmalate:NAD+ oxidoreductase, EC 1.1.1.85
   NAD + 3-Isopropylmalate <-> NADH + H+ + 2-isopropyl-3-oxosuccinate  (cytosol)

8. (R)-2,3-Dihydroxy-3-methylpentanoate hydro-lyase, EC 4.2.1.9
   2,3-Dihydroxy-3-methylvalerate -> H2O + 3MOP  (cytosol)

9. 2-aceto-2-hydroxybutanoate synthase, EC 4.1.3.18
   Pyruvate + H+ + 2-Oxobutyrate -> CO2 + 2-Aceto-2-hydroxybutanoate  (cytosol)

Subsystem: Valine, leucine and isoleucine biosynthesis